Target: Gpat3
Organism: Mus musculus (translated from human by orthology)
Evidence: text mining, prediction, high-throughput screens or automatic expansion of pathway diagrams; not curated as such by hand
Identifier: Q8C0N2
Protein name: Glycerol-3-phosphate acyltransferase 3

Text-mined or predicted regulation:
1. Transcription factors without a cited paper, each regulates transcription of Gpat3: Atf3, Klf6, Zc3h8 [ReMap, DoRothEA confidence D]; Cebpa [ARACNe-GTEx, ReMap, DoRothEA confidence C]